Organism: Micromonas commoda
Source: MapMan bin assignment (PLAZA 5.0)

Genes assigned to this bin (1):
- MCO10G249

MapMan bin: Protein biosynthesis > ribosome biogenesis > small ribosomal subunit (SSU) > SSU processome > pre-40S ribosomal subunit nuclear assembly > UtpA module > assembly factor (UTP4/PCN)
Identifier: 17.1.3.2.1.2.1
Parent bin: Protein biosynthesis > ribosome biogenesis > small ribosomal subunit (SSU) > SSU processome > pre-40S ribosomal subunit nuclear assembly > UtpA module
